L-tryptophan biosynthesis in Paenibacillus popilliae ATCC 14706

Class: Amino-acid biosynthesis. Proteins placed by automatic annotation (unreviewed entries).

Sub-pathway: L-tryptophan from chorismate
Step 2 of 5: anthranilate phosphoribosyltransferase (EC 2.4.2.18). Genes: trpD (PPOP_1204, M9L935)
  N-(5-phospho-beta-D-ribosyl)anthranilate + diphosphate = 5-phospho-alpha-D-ribose 1-diphosphate + anthranilate [RHEA:11768]
Step 3 of 5: phosphoribosylanthranilate isomerase (EC 5.3.1.24). Genes: trpF (PPOP_1202, M9LGT1)
  N-(5-phospho-beta-D-ribosyl)anthranilate = 1-(2-carboxyphenylamino)-1-deoxy-D-ribulose 5-phosphate [RHEA:21540]
Step 4 of 5: indole-3-glycerol-phosphate synthase (EC 4.1.1.48). Genes: trpC (PPOP_1203, M9LNC7)
  1-(2-carboxyphenylamino)-1-deoxy-D-ribulose 5-phosphate + H(+) = (1S,2R)-1-C-(indol-3-yl)glycerol 3-phosphate + CO2 + H2O [RHEA:23476]
